L-lysine degradation via saccharopine pathway in Pseudomonas brassicacearum

Class: Amino-acid degradation. Proteins placed by automatic annotation (unreviewed entries).

Sub-pathway: glutaryl-CoA from L-lysine
Step 6 of 6: dihydrolipoyllysine-residue succinyltransferase (EC 2.3.1.61). Genes: BK659_00590 (A0A423HDQ8), BK660_15390 (A0A423I4R8)
  N(6)-[(R)-dihydrolipoyl]-L-lysyl-[protein] + succinyl-CoA = N(6)-[(R)-S(8)-succinyldihydrolipoyl]-L-lysyl-[protein] + CoA [RHEA:15213]
